One subsystem of AGORA2 Parabacteroides distasonis ERR1022330, a genome-scale metabolic model of Parabacteroides distasonis ERR1022330, version 2.01: 149 reactions and 20 genes (part 1 of 2).
Reactions are grouped by the subsystem they have in other AGORA2 strains.

1. 1-tetradecanoyl-sn-glycerol 3-phosphate O-acyltransferase (n-C12:0), EC 2.3.1.51
   1-acyl-sn-glycerol 3-phosphate(2-) + Dodecanoyl-ACP (n-C12:0ACP) → acyl carrier protein + 1,2-didodecanoyl-sn-glycerol 3-phosphate  (cytoplasm)
   Genes: ERR1022330.contigs.RAST.CDS.2998
   MetaNetX MNXR68311

2. 2-methylbutanoyl-CoA[acyl-carrier-protein] transferase, EC 2.3.1.180
   2-methylbutanoyl-CoA(4-) + acyl carrier protein ⇌ 2-methylbutanoyl-ACP,2-methylbutyryl-ACP + CoA  (cytoplasm)
   Genes: ERR1022330.contigs.RAST.CDS.2667
   MetaNetX MNXR53357

3. 14-methyl-hexa-decanoyl-ACP[acyl-carrier-protein] transferase, EC 2.3.1.180
   14-methyl-hexa-decanoyl-ACP + CoA ⇌ acyl carrier protein + fa12coa,Anteiso-C17:0 CoA Anteisoheptadecanoyl-CoA  (cytoplasm)
   Genes: ERR1022330.contigs.RAST.CDS.2667
   MetaNetX MNXR53361

4. 12-methyl-tetra-decanoyl-ACP[acyl-carrier-protein] transferase, EC 2.3.1.180
   12-methyl-tetra-decanoyl-ACP + CoA ⇌ acyl carrier protein + fa4coa,Anteiso-C15:0 CoA Anteisopentadecanoyl-CoA  (cytoplasm)
   Genes: ERR1022330.contigs.RAST.CDS.2667
   MetaNetX MNXR53360

5. 2-methylpropionyl-CoA[acyl-carrier-protein] transferase, EC 2.3.1.180
   acyl carrier protein + isobutyryl-CoA(4-) ⇌ 2-methylpropionyl-ACP,isobutyryl-ACP + CoA  (cytoplasm)
   Genes: ERR1022330.contigs.RAST.CDS.2667
   MetaNetX MNXR53359

6. 14-methyl-pentadecanoyl-ACP[acyl-carrier-protein] transferase, EC 2.3.1.180
   14-methyl-pentadecanoyl-ACP + CoA ⇌ acyl carrier protein + fa6coa,Iso-C16:0 CoA Isohexadecanoyl-CoA  (cytoplasm)
   Genes: ERR1022330.contigs.RAST.CDS.2667
   MetaNetX MNXR53365

7. 15-methyl-hexa-decanoyl-ACP[acyl-carrier-protein] transferase, EC 2.3.1.180
   15-methyl-hexa-decanoyl-ACP + CoA ⇌ acyl carrier protein + fa11coa, Iso-C17:0 CoA Isoheptadecanoyl-CoA  (cytoplasm)
   Genes: ERR1022330.contigs.RAST.CDS.2667
   MetaNetX MNXR53363

8. 13-methyl-tetra-decanoyl-ACP[acyl-carrier-protein] transferase, EC 2.3.1.180
   13-methyl-tetra-decanoyl-ACP + CoA ⇌ acyl carrier protein + fa3coa,Iso-C15:0 CoA Isopentadecanoyl-CoA  (cytoplasm)
   Genes: ERR1022330.contigs.RAST.CDS.2667
   MetaNetX MNXR53362

9. 12-methyl-tridecanoyl-ACP[acyl-carrier-protein] transferase, EC 2.3.1.180
   12-methyl-tridecanoyl-ACP + CoA ⇌ acyl carrier protein + fa1coa,Iso-C14:0 CoA Isotetradecanoyl-CoA  (cytoplasm)
   Genes: ERR1022330.contigs.RAST.CDS.2667
   MetaNetX MNXR53364

10. 3-methylbutanoyl-CoA[acyl-carrier-protein] transferase, EC 2.3.1.180
   acyl carrier protein + Isovaleryl-CoA ⇌ 3-methylbutanoyl-ACP,isovaleryl-ACP + CoA  (cytoplasm)
   Genes: ERR1022330.contigs.RAST.CDS.2667
   MetaNetX MNXR53358

11. hexadecanoyl-ACP[acyl-carrier-protein] transferase, EC 2.3.1.180
   CoA + Palmitoyl-ACP (n-C16:0ACP) ⇌ acyl carrier protein + Palmitoyl-CoA (n-C16:0CoA)  (cytoplasm)
   Genes: ERR1022330.contigs.RAST.CDS.2667
   MetaNetX MNXR78083

12. stearyl-ACP[acyl-carrier-protein] transferase, EC 2.3.1.180
   CoA + Octadecanoyl-ACP (n-C18:0ACP) ⇌ acyl carrier protein + Stearoyl-CoA (n-C18:0CoA)  (cytoplasm)
   Genes: ERR1022330.contigs.RAST.CDS.2667
   MetaNetX MNXR53368

13. tetradecanoyl-ACP[acyl-carrier-protein] transferase, EC 2.3.1.180
   CoA + Myristoyl-ACP (n-C14:0ACP) ⇌ acyl carrier protein + Tetradecanoyl-CoA (n-C14:0CoA)  (cytoplasm)
   Genes: ERR1022330.contigs.RAST.CDS.2667
   MetaNetX MNXR53366

14. myristoyl-1-acylglycerol-3-phosphate O-acyltransferase, EC 2.3.1.51
   1-tetradecanoyl-sn-glycerol 3-phosphate + Tetradecanoyl-CoA (n-C14:0CoA) → CoA + 1,2-ditetradecanoyl-sn-glycerol 3-phosphate  (cytoplasm)
   Genes: ERR1022330.contigs.RAST.CDS.2998
   MetaNetX MNXR94333

15. CDP-diacylglycerol synthetase (n-C14:0), EC 2.7.7.41
   CTP + H+ + 1,2-ditetradecanoyl-sn-glycerol 3-phosphate → CDP-1,2-ditetradecanoylglycerol + Diphosphate  (cytoplasm)
   Genes: ERR1022330.contigs.RAST.CDS.1440
   MetaNetX MNXR82152

16. Phosphatidylserine syntase (n-C14:0), EC 2.7.8.8
   CDP-1,2-ditetradecanoylglycerol + L-serine → CMP + H+ + phosphatidylserine (ditetradecanoyl, n-C14:0)  (cytoplasm)
   Genes: ERR1022330.contigs.RAST.CDS.3584
   MetaNetX MNXR69813

17. Phosphatidylserine decarboxylase (n-C14:0), EC 4.1.1.65
   H+ + phosphatidylserine (ditetradecanoyl, n-C14:0) → CO2 + phosphatidylethanolamine (ditetradecanoyl, n-C14:0)  (cytoplasm)
   Genes: ERR1022330.contigs.RAST.CDS.3583
   MetaNetX MNXR69802

18. stearoyl-1-acylglycerol-3-phosphate O-acyltransferase, EC 2.3.1.51
   1-octadecanoyl-sn-glycerol 3-phosphate + Stearoyl-CoA (n-C18:0CoA) → CoA + 1,2-dioctadecanoyl-sn-glycerol 3-phosphate  (cytoplasm)
   Genes: ERR1022330.contigs.RAST.CDS.2998
   MetaNetX MNXR94334

19. CDP-diacylglycerol synthetase (n-C18:0), EC 2.7.7.41
   CTP + H+ + 1,2-dioctadecanoyl-sn-glycerol 3-phosphate → CDP-1,2-dioctadecanoylglycerol + Diphosphate  (cytoplasm)
   Genes: ERR1022330.contigs.RAST.CDS.1440
   MetaNetX MNXR82154

20. Phosphatidylglycerol synthase (n-C18:0), EC 2.7.8.5
   CDP-1,2-dioctadecanoylglycerol + Glycerol 3-phosphate → CMP + H+ + Phosphatidylglycerophosphate (dioctadecanoyl, n-C18:0)  (cytoplasm)
   MetaNetX MNXR69698

21. phosphatidylglycerol phosphate phosphatase (n-C18:0), EC 3.1.3.27
   H2O + Phosphatidylglycerophosphate (dioctadecanoyl, n-C18:0) → Phosphatidylglycerol (dioctadecanoyl, n-C18:0) + phosphate  (cytoplasm)
   MetaNetX MNXR69686

22. stearoyl-cardiolipin synthase, EC 2.7.8.-
   2 Phosphatidylglycerol (dioctadecanoyl, n-C18:0) ⇌ cardiolipin (tetraoctadecanoyl, n-C18:0) + Glycerol  (cytoplasm)
   Genes: ERR1022330.contigs.RAST.CDS.2826
   MetaNetX MNXR80555

23. myristoyl-cardiolipin synthase, EC 2.7.8.-
   2 Phosphatidylglycerol (ditetradecanoyl, n-C14:0) ⇌ cardiolipin (tetratetradecanoyl, n-C14:0) + Glycerol  (cytoplasm)
   Genes: ERR1022330.contigs.RAST.CDS.2826
   MetaNetX MNXR94338

24. palmitoyl-cardiolipin synthase, EC 2.7.8.-
   2 Phosphatidylglycerol (dihexadecanoyl, n-C16:0) ⇌ cardiolipin (tetrahexadecanoyl, n-C16:0) + Glycerol  (cytoplasm)
   Genes: ERR1022330.contigs.RAST.CDS.2826
   MetaNetX MNXR80553

25. anteisopentadecanoyl-cardiolipin synthase, EC 2.7.8.-
   2 Phosphatidylglycerol (12-methyl-tetradecanoyl, anteiso-C15) ⇌ cardiolipin (12-methyl-tetradecanoyl, anteiso-C15) + Glycerol  (cytoplasm)
   Genes: ERR1022330.contigs.RAST.CDS.2826
   MetaNetX MNXR80560

26. anteisoheptadecanoyl-cardiolipin synthase, EC 2.7.8.-
   2 Phosphatidylglycerol (14-methyl-hexadecanoyl, anteiso-C17) ⇌ cardiolipin (14-methyl-hexadecanoyl, anteiso-C17) + Glycerol  (cytoplasm)
   Genes: ERR1022330.contigs.RAST.CDS.2826
   MetaNetX MNXR80557

27. isotetradecanoyl-cardiolipin synthase, EC 2.7.8.-
   2 Phosphatidylglycerol (12-methyltridecanoyl, iso-C14) ⇌ cardiolipin (12-methyl-tridecanoyl, iso-C14) + Glycerol  (cytoplasm)
   Genes: ERR1022330.contigs.RAST.CDS.2826
   MetaNetX MNXR80558

28. isopentadecanoyl-cardiolipin synthase, EC 2.7.8.-
   2 Phosphatidylglycerol (13-methyltetradecanoyl, iso-C15) ⇌ cardiolipin (13-methyl-tetradecanoyl, iso-C15) + Glycerol  (cytoplasm)
   Genes: ERR1022330.contigs.RAST.CDS.2826
   MetaNetX MNXR80559

29. isohexadecanoyl-cardiolipin synthase, EC 2.7.8.-
   2 Phosphatidylglycerol (14-methylpentadecanoyl, iso-C16) ⇌ cardiolipin (14-methyl-pentadecanoyl, iso-C16) + Glycerol  (cytoplasm)
   Genes: ERR1022330.contigs.RAST.CDS.2826
   MetaNetX MNXR80561

30. isoheptadecanoyl-cardiolipin synthase, EC 2.7.8.-
   2 Phosphatidylglycerol (15-methyl-hexadecanoyl, iso-C17) ⇌ cardiolipin (15-methyl-hexadecanoyl, iso-C17) + Glycerol  (cytoplasm)
   Genes: ERR1022330.contigs.RAST.CDS.2826
   MetaNetX MNXR80556

31. Glycerol Kinase, EC 2.7.1.30
   ATP + Glycerol → ADP + Glycerol 3-phosphate + H+  (cytoplasm)
   Genes: ERR1022330.contigs.RAST.CDS.168
   Rhea 21647; KEGG R00847; MetaNetX MNXR100348

32. glycerol-3-phosphate acyltransferase (C18:0), EC 2.3.1.15
   Glycerol 3-phosphate + Octadecanoyl-ACP (n-C18:0ACP) → 1-octadecanoyl-sn-glycerol 3-phosphate + acyl carrier protein  (cytoplasm)
   MetaNetX MNXR82926

33. 1-octadecanoyl-sn-glycerol 3-phosphate O-acyltransferase (n-C18:0), EC 2.3.1.51
   1-octadecanoyl-sn-glycerol 3-phosphate + Octadecanoyl-ACP (n-C18:0ACP) → acyl carrier protein + 1,2-dioctadecanoyl-sn-glycerol 3-phosphate  (cytoplasm)
   Genes: ERR1022330.contigs.RAST.CDS.2998
   MetaNetX MNXR81586

34. Lysophospholipase L1 (2-acylglycerophosphotidate, n-C18:0), EC 3.1.1.5
   1-octadecanoyl-sn-glycerol 3-phosphate + H2O → Glycerol 3-phosphate + H+ + octadecanoate (n-C18:0)  (cytoplasm)
   Genes: ERR1022330.contigs.RAST.CDS.3000
   MetaNetX MNXR69336

35. anteisoheptadecanoyl-glycerol-3-phosphate O-acyltransferase, EC 2.3.1.15
   fa12coa,Anteiso-C17:0 CoA Anteisoheptadecanoyl-CoA + Glycerol 3-phosphate → 1-anteisoheptadecanoyl-sn-glycerol 3-phosphate (14-methyl-hexadecanoyl, anteiso-C17) + CoA  (cytoplasm)
   MetaNetX MNXR28663

36. anteisoheptadecanoyl-1-acylglycerol-3-phosphate O-acyltransferase, EC 2.3.1.51
   1-anteisoheptadecanoyl-sn-glycerol 3-phosphate (14-methyl-hexadecanoyl, anteiso-C17) + fa12coa,Anteiso-C17:0 CoA Anteisoheptadecanoyl-CoA → CoA + 1,2-dianteisoheptadecanoyl-sn-glycerol 3-phosphate (14-methyl-hexadecanoyl, anteiso-C17)  (cytoplasm)
   Genes: ERR1022330.contigs.RAST.CDS.2998
   MetaNetX MNXR28671

37. anteisoheptadecanoyl-phosphatidate cytidylyltransferase, EC 2.7.7.41
   CTP + H+ + 1,2-dianteisoheptadecanoyl-sn-glycerol 3-phosphate (14-methyl-hexadecanoyl, anteiso-C17) → CDP-1,2-dianteisoheptadecanoylglycerol (14-methyl-hexadecanoyl, anteiso-C17) + Diphosphate  (cytoplasm)
   Genes: ERR1022330.contigs.RAST.CDS.1440
   MetaNetX MNXR80502

38. anteisoheptadecanoyl-CDPdiacylglycerolsn-glycerol-3-phosphate 3-phosphatidyltransferase, EC 2.7.8.5
   CDP-1,2-dianteisoheptadecanoylglycerol (14-methyl-hexadecanoyl, anteiso-C17) + Glycerol 3-phosphate → CMP + H+ + Phosphatidylglycerophosphate (14-methyl-hexadecanoyl, anteiso-C17)  (cytoplasm)
   MetaNetX MNXR28717

39. anteisoheptadecanoyl-Phosphatidylglycerophosphate phosphohydrolase, EC 3.1.3.27
   H2O + Phosphatidylglycerophosphate (14-methyl-hexadecanoyl, anteiso-C17) → Phosphatidylglycerol (14-methyl-hexadecanoyl, anteiso-C17) + phosphate  (cytoplasm)
   MetaNetX MNXR28723

40. anteisoheptadecanoyl-CDPdiacylglycerol-serine O-phosphatidyltransferase, EC 2.7.8.8
   CDP-1,2-dianteisoheptadecanoylglycerol (14-methyl-hexadecanoyl, anteiso-C17) + L-serine → CMP + H+ + Phosphatidylserine (14-methyl-hexadecanoyl, anteiso-C17)  (cytoplasm)
   Genes: ERR1022330.contigs.RAST.CDS.3584
   MetaNetX MNXR28684

41. anteisoheptadecanoyl-phosphatidylserine decarboxylase, EC 4.1.1.65
   H+ + Phosphatidylserine (14-methyl-hexadecanoyl, anteiso-C17) → CO2 + Phosphatidylethanolamine (14-methyl-hexadecanoyl, anteiso-C17)  (cytoplasm)
   Genes: ERR1022330.contigs.RAST.CDS.3583
   MetaNetX MNXR28690

42. isoheptadecanoyl-glycerol-3-phosphate O-acyltransferase, EC 2.3.1.15
   Glycerol 3-phosphate + fa11coa, Iso-C17:0 CoA Isoheptadecanoyl-CoA → 1-isoheptadecanoyl-sn-glycerol 3-phosphate (15-methyl-hexadecanoyl, iso-C17) + CoA  (cytoplasm)
   MetaNetX MNXR28662

43. isoheptadecanoyl-1-acylglycerol-3-phosphate O-acyltransferase, EC 2.3.1.51
   1-isoheptadecanoyl-sn-glycerol 3-phosphate (15-methyl-hexadecanoyl, iso-C17) + fa11coa, Iso-C17:0 CoA Isoheptadecanoyl-CoA → CoA + 1,2-diisoheptadecanoyl-sn-glycerol 3-phosphate (15-methyl-hexadecanoyl, iso-C17)  (cytoplasm)
   Genes: ERR1022330.contigs.RAST.CDS.2998
   MetaNetX MNXR28672

44. isoheptadecanoyl-phosphatidate cytidylyltransferase, EC 2.7.7.41
   CTP + H+ + 1,2-diisoheptadecanoyl-sn-glycerol 3-phosphate (15-methyl-hexadecanoyl, iso-C17) → CDP-1,2-diisoheptadecanoylglycerol (15-methyl-hexadecanoyl, iso-C17) + Diphosphate  (cytoplasm)
   Genes: ERR1022330.contigs.RAST.CDS.1440
   MetaNetX MNXR80501

45. isoheptadecanoyl-CDPdiacylglycerolsn-glycerol-3-phosphate 3-phosphatidyltransferase, EC 2.7.8.5
   CDP-1,2-diisoheptadecanoylglycerol (15-methyl-hexadecanoyl, iso-C17) + Glycerol 3-phosphate → CMP + H+ + Phosphatidylglycerophosphate (15-methyl-hexadecanoyl, iso-C17)  (cytoplasm)
   MetaNetX MNXR28716

46. isoheptadecanoyl-Phosphatidylglycerophosphate phosphohydrolase, EC 3.1.3.27
   H2O + Phosphatidylglycerophosphate (15-methyl-hexadecanoyl, iso-C17) → Phosphatidylglycerol (15-methyl-hexadecanoyl, iso-C17) + phosphate  (cytoplasm)
   MetaNetX MNXR28722

47. isoheptadecanoyl-CDPdiacylglycerol-serine O-phosphatidyltransferase, EC 2.7.8.8
   CDP-1,2-diisoheptadecanoylglycerol (15-methyl-hexadecanoyl, iso-C17) + L-serine → CMP + H+ + Phosphatidylserine (15-methyl-hexadecanoyl, iso-C17)  (cytoplasm)
   Genes: ERR1022330.contigs.RAST.CDS.3584
   MetaNetX MNXR28683

48. isoheptadecanoyl-phosphatidylserine decarboxylase, EC 4.1.1.65
   H+ + Phosphatidylserine (15-methyl-hexadecanoyl, iso-C17) → CO2 + Phosphatidylethanolamine (15-methyl-hexadecanoyl, iso-C17)  (cytoplasm)
   Genes: ERR1022330.contigs.RAST.CDS.3583
   MetaNetX MNXR28689

49. glycerol-3-phosphate cytidylyltransferase, EC 2.7.7.39
   CTP + Glycerol 3-phosphate + H+ → CDPglycerol + Diphosphate  (cytoplasm)
   Genes: ERR1022330.contigs.RAST.CDS.1622
   MetaNetX MNXR99874

50. Glycerol-3-Phosphate Dehydrogenase (NAD), EC 1.1.1.94
   Glycerol 3-phosphate + NAD+ ⇌ Dihydroxyacetone phosphate + H+ + NADH  (cytoplasm)
   Genes: ERR1022330.contigs.RAST.CDS.1665
   MetaNetX MNXR2438

51. Alkaline Phosphatase, EC 3.1.3.1
   Dihydroxyacetone phosphate + H2O → glycerone + phosphate  (cytoplasm)
   Genes: ERR1022330.contigs.RAST.CDS.3315 or ERR1022330.contigs.RAST.CDS.395 or ERR1022330.contigs.RAST.CDS.3317 or ERR1022330.contigs.RAST.CDS.4387
   MetaNetX MNXR662

52. dihydroxyacetone kinase, EC 2.7.1.29
   ATP + glycerone → ADP + Dihydroxyacetone phosphate + H+  (cytoplasm)
   Genes: ERR1022330.contigs.RAST.CDS.2315 or ERR1022330.contigs.RAST.CDS.2314
   MetaNetX MNXR1537

53. glycerol-3-phosphate dehydrogenase (NADP), EC 1.1.1.94
   Glycerol 3-phosphate + NADP+ → Dihydroxyacetone phosphate + H+ + NADPH  (cytoplasm)
   Genes: ERR1022330.contigs.RAST.CDS.1665
   Rhea 11099; KEGG R00844; MetaNetX MNXR99877

54. Phosphatidylserine syntase (n-C18:0), EC 2.7.8.8
   CDP-1,2-dioctadecanoylglycerol + L-serine → CMP + H+ + phosphatidylserine (dioctadecanoyl, n-C18:0)  (cytoplasm)
   Genes: ERR1022330.contigs.RAST.CDS.3584
   MetaNetX MNXR69817

55. Phosphatidylserine decarboxylase (n-C18:0), EC 4.1.1.65
   H+ + phosphatidylserine (dioctadecanoyl, n-C18:0) → CO2 + phosphatidylethanolamine (dioctadecanoyl, n-C18:0)  (cytoplasm)
   Genes: ERR1022330.contigs.RAST.CDS.3583
   MetaNetX MNXR69806

56. palmitoyl-1-acylglycerol-3-phosphate O-acyltransferase, EC 2.3.1.51
   1-hexadecanoyl-sn-glycerol 3-phosphate + Palmitoyl-CoA (n-C16:0CoA) → CoA + 1,2-dihexadecanoyl-sn-glycerol 3-phosphate  (cytoplasm)
   Genes: ERR1022330.contigs.RAST.CDS.2998
   MetaNetX MNXR94332

57. CDP-diacylglycerol synthetase (n-C16:0), EC 2.7.7.41
   CTP + H+ + 1,2-dihexadecanoyl-sn-glycerol 3-phosphate → CDP-1,2-dihexadecanoylglycerol + Diphosphate  (cytoplasm)
   Genes: ERR1022330.contigs.RAST.CDS.1440
   MetaNetX MNXR82153

58. Phosphatidylserine syntase (n-C16:0), EC 2.7.8.8
   CDP-1,2-dihexadecanoylglycerol + L-serine → CMP + H+ + phosphatidylserine (dihexadecanoyl, n-C16:0)  (cytoplasm)
   Genes: ERR1022330.contigs.RAST.CDS.3584
   MetaNetX MNXR69815

59. Phosphatidylserine decarboxylase (n-C16:0), EC 4.1.1.65
   H+ + phosphatidylserine (dihexadecanoyl, n-C16:0) → CO2 + phosphatidylethanolamine (dihexadecanoyl, n-C16:0)  (cytoplasm)
   Genes: ERR1022330.contigs.RAST.CDS.3583
   MetaNetX MNXR69804

60. isotetradecanoyl-1-acylglycerol-3-phosphate O-acyltransferase, EC 2.3.1.51
   1-isotetradecanoyl-sn-glycerol 3-phosphate (12-methyl-tridecanoyl, iso-C14) + fa1coa,Iso-C14:0 CoA Isotetradecanoyl-CoA → CoA + H+ + 1,2-diisotetradecanoyl-sn-glycerol 3-phosphate (12-methyl-tridecanoyl, iso-C14)  (cytoplasm)
   Genes: ERR1022330.contigs.RAST.CDS.2998
   MetaNetX MNXR28673

61. isotetradecanoyl-phosphatidate cytidylyltransferase, EC 2.7.7.41
   CTP + H+ + 1,2-diisotetradecanoyl-sn-glycerol 3-phosphate (12-methyl-tridecanoyl, iso-C14) → CDP-1,2-diisotetradecanoylglycerol (12-methyl-tridecanoyl, iso-C14) + Diphosphate  (cytoplasm)
   Genes: ERR1022330.contigs.RAST.CDS.1440
   MetaNetX MNXR80503

62. isotetradecanoyl-CDPdiacylglycerol-serine O-phosphatidyltransferase, EC 2.7.8.8
   CDP-1,2-diisotetradecanoylglycerol (12-methyl-tridecanoyl, iso-C14) + L-serine → CMP + H+ + Phosphatidylserine (12-methyl-tridecanoyl, iso-C14)  (cytoplasm)
   Genes: ERR1022330.contigs.RAST.CDS.3584
   MetaNetX MNXR28685

63. isotetradecanoyl-phosphatidylserine decarboxylase, EC 4.1.1.65
   H+ + Phosphatidylserine (12-methyl-tridecanoyl, iso-C14) → CO2 + Phosphatidylethanolamine (12-methyl-tridecanoyl, iso-C14)  (cytoplasm)
   Genes: ERR1022330.contigs.RAST.CDS.3583
   MetaNetX MNXR28691

64. isopentadecanoyl-1-acylglycerol-3-phosphate O-acyltransferase, EC 2.3.1.51
   1-isopentadecanoyl-sn-glycerol 3-phosphate (13-methyl-tetradecanoyl, iso-C15) + fa3coa,Iso-C15:0 CoA Isopentadecanoyl-CoA → CoA + H+ + 1,2-diisopentadecanoyl-sn-glycerol 3-phosphate (13-methyl-tetradecanoyl, iso-C15)  (cytoplasm)
   Genes: ERR1022330.contigs.RAST.CDS.2998
   MetaNetX MNXR28674

65. isopentadecanoyl-phosphatidate cytidylyltransferase, EC 2.7.7.41
   CTP + H+ + 1,2-diisopentadecanoyl-sn-glycerol 3-phosphate (13-methyl-tetradecanoyl, iso-C15) → CDP-1,2-diisopentadecanoylglycerol (13-methyl-tetradecanoyl, iso-C15) + Diphosphate  (cytoplasm)
   Genes: ERR1022330.contigs.RAST.CDS.1440
   MetaNetX MNXR80504

66. isopentadecanoyl-CDPdiacylglycerol-serine O-phosphatidyltransferase, EC 2.7.8.8
   CDP-1,2-diisopentadecanoylglycerol (13-methyl-tetradecanoyl, iso-C15) + L-serine → CMP + H+ + Phosphatidylserine (13-methyl-tetradecanoyl, iso-C15)  (cytoplasm)
   Genes: ERR1022330.contigs.RAST.CDS.3584
   MetaNetX MNXR28686

67. isopentadecanoyl-phosphatidylserine decarboxylase, EC 4.1.1.65
   H+ + Phosphatidylserine (13-methyl-tetradecanoyl, iso-C15) → CO2 + Phosphatidylethanolamine (13-methyl-tetradecanoyl, iso-C15)  (cytoplasm)
   Genes: ERR1022330.contigs.RAST.CDS.3583
   MetaNetX MNXR28692

68. isohexadecanoyl-1-acylglycerol-3-phosphate O-acyltransferase, EC 2.3.1.51
   1-isohexadecanoyl-sn-glycerol 3-phosphate (14-methyl-pentadecanoyl, iso-C16) + fa6coa,Iso-C16:0 CoA Isohexadecanoyl-CoA → CoA + H+ + 1,2-diisohexadecanoyl-sn-glycerol 3-phosphate (14-methyl-pentadecanoyl, iso-C16)  (cytoplasm)
   Genes: ERR1022330.contigs.RAST.CDS.2998
   MetaNetX MNXR28676

69. isohexadecanoyl-phosphatidate cytidylyltransferase, EC 2.7.7.41
   CTP + H+ + 1,2-diisohexadecanoyl-sn-glycerol 3-phosphate (14-methyl-pentadecanoyl, iso-C16) → CDP-1,2-diisohexadecanoylglycerol (14-methyl-pentadecanoyl, iso-C16) + Diphosphate  (cytoplasm)
   Genes: ERR1022330.contigs.RAST.CDS.1440
   MetaNetX MNXR80506

70. isohexadecanoyl-CDPdiacylglycerol-serine O-phosphatidyltransferase, EC 2.7.8.8
   CDP-1,2-diisohexadecanoylglycerol (14-methyl-pentadecanoyl, iso-C16) + L-serine → CMP + H+ + Phosphatidylserine (14-methyl-pentadecanoyl, iso-C16)  (cytoplasm)
   Genes: ERR1022330.contigs.RAST.CDS.3584
   MetaNetX MNXR28688

71. isohexadecanoyl-phosphatidylserine decarboxylase, EC 4.1.1.65
   H+ + Phosphatidylserine (14-methyl-pentadecanoyl, iso-C16) → CO2 + Phosphatidylethanolamine (14-methyl-pentadecanoyl, iso-C16)  (cytoplasm)
   Genes: ERR1022330.contigs.RAST.CDS.3583
   MetaNetX MNXR28694

72. anteisopentadecanoyl-1-acylglycerol-3-phosphate O-acyltransferase, EC 2.3.1.51
   1-anteisopentadecanoyl-sn-glycerol 3-phosphate (12-methyl-tetradecanoyl, anteiso-C15) + fa4coa,Anteiso-C15:0 CoA Anteisopentadecanoyl-CoA → CoA + H+ + 1,2-dianteisopentadecanoyl-sn-glycerol 3-phosphate (12-methyl-tetradecanoyl, anteiso-C15)  (cytoplasm)
   Genes: ERR1022330.contigs.RAST.CDS.2998
   MetaNetX MNXR28675

73. anteisopentadecanoyl-phosphatidate cytidylyltransferase, EC 2.7.7.41
   CTP + H+ + 1,2-dianteisopentadecanoyl-sn-glycerol 3-phosphate (12-methyl-tetradecanoyl, anteiso-C15) → CDP-1,2-dianteisopentadecanoylglycerol (12-methyl-tetradecanoyl, anteiso-C15) + Diphosphate  (cytoplasm)
   Genes: ERR1022330.contigs.RAST.CDS.1440
   MetaNetX MNXR80505

74. anteisopentadecanoyl-CDPdiacylglycerol-serine O-phosphatidyltransferase, EC 2.7.8.8
   CDP-1,2-dianteisopentadecanoylglycerol (12-methyl-tetradecanoyl, anteiso-C15) + L-serine → CMP + H+ + Phosphatidylserine (12-methyl-tetradecanoyl, anteiso-C15)  (cytoplasm)
   Genes: ERR1022330.contigs.RAST.CDS.3584
   MetaNetX MNXR28687

Subsystem: Glycerophospholipid metabolism